Pathway: Sulfur metabolism - Leptopilina heterotoma
KEGG pathway lht00920
Organism: Leptopilina heterotoma (Eukaryotes > Animals > Insects > Hymenoptera)
Derived from the reference map by orthology, which does not show that the pathway is active here.
Only part of this genome's gene assignments is listed here.
Class: Metabolism > Energy metabolism

Sulfur is an essential element for life and the metabolism of organic sulfur compounds plays an important role in the global sulfur cycle. Sulfur occurs in various oxidation states ranging from +6 in sulfate to -2 in sulfide (H2S). Sulfate reduction can occur in both an energy consuming assimilatory pathway and an energy producing dissimilatory pathway. The assimilatory pathway, which is found in a wide range of organisms, produces reduced sulfur compounds for the biosynthesis of S-containing amino acids and does not lead to direct excretion of sulfide. In the dissimilatory pathway, which is restricted to obligatory anaerobic bacterial and archaeal lineages, sulfate (or sulfur) is the terminal electron acceptor of the respiratory chain producing large quantities of inorganic sulfide. Both pathways start from the activation of sulfate by reaction with ATP to form adenylyl sulfate (APS). In the assimilatory pathway APS is converted to 3'-phosphoadenylyl sulfate (PAPS) and then reduced to sulfite, and sulfite is further reduced to sulfide by the assimilatory sulfite reductase. In the dissimilatory pathway APS is directly reduced to sulfite, and sulfite is further reduced to sulfide by the dissimilatory sulfite reductase. The capacity for oxidation of sulfur is quite widespread among bacteria and archaea, comprising phototrophs and chemolithoautotrophs. The SOX (sulfur-oxidation) system is a well-known sulfur oxidation pathway and is found in both photosynthetic and non-photosynthetic sulfur-oxidizing bacteria. Green sulfur bacteria and purple sulfur bacteria carry out anoxygenic photosynthesis with reduced sulfur compounds such as sulfide and elemental sulfur, as well as thiosulfate (in some species with the SOX system), as the electron donor for photoautotrophic growth. In some chemolithoautotrophic sulfur oxidizers (such as Thiobacillus denitrificans), it has been suggested that dissimilatory sulfur reduction enzymes operate in the reverse direction, forming a sulfur oxidation pathway from sulfite to APS and then to sulfate.

## Reactions
- Sulfate <=> Adenylyl sulfate. ATP + Sulfate <=> Diphosphate + Adenylyl sulfate (R00529, EC 2.7.7.4). Catalysed by 3'-phosphoadenosine 5'-phosphosulfate synthase: Papss (122512534), 122512673.
- Adenylyl sulfate => 3'-Phosphoadenylyl sulfate. ATP + Adenylyl sulfate <=> ADP + 3'-Phosphoadenylyl sulfate (R00509, EC 2.7.1.25). Catalysed by 3'-phosphoadenosine 5'-phosphosulfate synthase: Papss, 122512673.
- 3'-Phosphoadenylyl sulfate => Adenylyl sulfate. 3'-Phosphoadenylyl sulfate + H2O <=> Adenylyl sulfate + Orthophosphate (R00508, EC 3.1.3.7). Catalysed by 3'(2'), 5'-bisphosphate nucleotidase: 122510049; Golgi-resident PAP phosphatase: 122508457.
- Sulfite => Sulfate. Sulfite + Oxygen + H2O <=> Sulfate + Hydrogen peroxide (R00533, EC 1.8.3.1). Catalysed by sulfite oxidase: shop (122509521).
- Hydrogen sulfide => S-Sulfanylglutathione. Hydrogen sulfide + Glutathione + Quinone <=> S-Sulfanylglutathione + Hydroquinone (R11929, EC 1.8.5.8). Catalysed by eukaryotic sulfide quinone oxidoreductase: Sqor (122504902).
- S-Sulfanylglutathione => Sulfite. S-Sulfanylglutathione + Oxygen + H2O <=> Glutathione + Sulfite (R08678, EC 1.13.11.18). Catalysed by sulfur dioxygenase: 122501495.
- Methanethiol => Hydrogen sulfide. Methanethiol + Oxygen + H2O <=> Hydrogen sulfide + Formaldehyde + Hydrogen peroxide (R01851, EC 1.8.3.4). Catalysed by methanethiol oxidase: 122499636.
